resveratrol biosynthesis

Organism: Setaria italica
Source: SetariaCyc table of 20230103 (computationally predicted pathway/genome database)

Reaction steps:
1. 2 H+ + (E)-4-coumaroyl-CoA + H2O + 3 malonyl-CoA => 4 coenzyme A + 3 CO2 + p-coumaroyltriacetate (EC 2.3.1; RXN-7577)
   no enzyme is linked to this step in the database
2. H+ + (E)-4-coumaroyl-CoA + 2 malonyl-CoA => bis-noryangonin + 3 coenzyme A + 2 CO2 (EC 2.3.1; RXN-7575)
   enzyme: bis-noryangonin synthase, encoded by Seita.2G112300
3. 3 H+ + (E)-4-coumaroyl-CoA + 3 malonyl-CoA => trans-resveratrol + 4 coenzyme A + 4 CO2 (EC 2.3.1.95; RXN-87)
   no enzyme is linked to this step in the database
4. p-coumaroyltriacetate => p-coumaroyltriacetic acid lactone + H2O (RXN-7578; spontaneous)
   follows step 1

Genes (1): Seita.2G112300

Identifier: PWY-84
Pathway class: Stilbene Biosynthesis; Stilbene Phytoalexin Biosynthesis
Linked pathways: (E)-4-coumaroyl-CoA -> phenylpropanoid biosynthesis
Evidence in the reference record: computational

Summary (from the reference record of this pathway):
General background: Resveratrol (3,5,4'-trihydroxystilbene) is the major polyphenol produced in a restricted number of plant genera with Vitis, Arachis and Pinus as the prime representatives where it is formed as a general response to biotic and abiotic stress. Resveratrol has been recognized as a stilbene-type phytoalexin [PMID 8421520] [PMID 9127691] and represents a parent compound of a family of molecules such as glucosides (e.g. piceid) [PMID 12697026], methylated derivatives (e.g. pterostilbene) and oligomers (α-viniferin, ε-viniferin) [PMID 10552833] with some of them expressing a higher fungicide toxicity than resveratrol itself. The enzyme, stilbene synthase (STS), catalyzing the formation of either resveratrol from p-coumaryl-CoA and/or pinosylvin (pinosylvin metabolism) from cinnamoyl-CoA belongs to the plant specific polyketide synthases and is closely related to the chalcone synthase(s) (CHS) [PMID 2033084] [PMID 8083886]. However, and although both enzymes use the same condensation mechanism up to the tetraketide intermediate the ring closure is different leading to resveratrol via a aldol-type cyclization and decarboxylation (STS) and to naringenin chalcone by means of a Claisen-type cyclization (CHS) [PMID 11432743]. While chalcone synthase is present in most higher plants stilbene synthase has a much more resticted distribution in the plant kingdom. It has been demonstrated that CHS and STS share a high similarity on the DNA and protein level [PMID 2450022] and that the enzyme(s) activity and specificity can be altered by just a few changes on the nucleotide level [PMID 2200709] [PMID 2033084] [PMID 1400374] [PMID 8083886]. Stilbenes have been shown to possess a number of attributes that makes them a desirable compound class for genetic engineering. The introduction of stilbene synthase to plant species devoid of this enzymes leads to the formation of resveratrol [PMID 2103451] and its 3-O-glucosid (piceid) [PMID 8421520], at the same time diminishing the content of the antinutritive sinapate esters in Brassica napus [PMID 16160820] (sinapate ester biosynthesis) or enhancing the tolerance against the grapevine mold Botrytis cinera [PMID 11432907]. The often observed glucosylation of resveratrol has been discussed as protective measure to prevent molecules from enzymic oxidation and therefore extending the half-life of these compounds in the cell [PMID 12697026]. The increase or introduction of resveratrol and its derivatives in plants is highly beneficial for the human diet since stilbenes have been demonstrated to have cardioprotective effects and anticancer properties [PMID 15517885] [PMID 9127691]. About the pathway: Resveratrol is synthesized from p-coumaroyl-CoA and 3 molecules of malonyl-CoA. The enzyme stilbene (or resveratrol) synthase is not very specific and can also accept other CoA esters, aliphatic as well as aromatic ones as primers for poylyketide synthesis including substrates not being present in plants [PMID 12620343] [PMID 11432743]. It is therefore considered as one of the major generators of carbon skeleton diversity in natural products. A common observation for this type of reactions is the occurrence of derailment products such as bis-noryangonin and p-coumaroyltriacetic acid lactone. The formation of bis-noryangonin has been detected in most stilbene synthase catalyzed reactions [PMID 12620343] [PMID 11432743] and has been described as an artificial bye-product of the chalcone/stilbene synthase reaction after the addition of 2 malonyl-CoA [PMID 1155951]. However, the enzyme responsible for the catalysis of bisnoryangonin, i.e. styrylpyrone synthase has been partially purified from Equisetum arvense and demonstrated to be different from chalcone oder stilbene synthase. The enzyme also accepts with lower efficiency caffeoyl-CoA which leads to the formation of hispidin (hispidin) representing another styrylpyrone detected in this more primitive gametophyte. The formation of p-coumaroyltriacetic acid lactone is catalyzed by a novel enzyme distinct from stilbene synthase [PMID 10469148]. The enzyme converts p-coumaryl-CoA and 3 molecules of malonyl-CoA to a novel pyrone, a linear tetraketide which has been elongated but not cyclized, i.e. p-coumaroyltriacetate. The final cyclization to p-coumaryltriacetic acid lactone occurs spontaneously.
